Threonine and Lysine Metabolism in Flavobacterium hydatis DSM 2063
Subsystem of EMBL GEMs Flavobacterium hydatis DSM 2063, a genome-scale metabolic model of Flavobacterium hydatis DSM 2063. It holds 12 reactions and 17 genes.
The model file names no subsystems; reactions are grouped by the subsystem or pathway that their identifiers have in BiGG, VMH, KEGG or MetaCyc, so a group may be only a fragment of its pathway.

1. Aspartate kinase, EC 2.7.2.4
   L-Aspartate + ATP <-> 4-Phospho-L-aspartate + ADP  (cytosol)
   Genes: WP_035617308.1 or WP_035621325.1

2. Aspartate-semialdehyde dehydrogenase, EC 1.2.1.11
   L-Aspartate 4-semialdehyde + NADP+ + Phosphate <-> 4-Phospho-L-aspartate + H+ + NADPH  (cytosol)
   Genes: WP_035622068.1

3. L-allo-threonine dehydrogenase, EC 1.1.1.381
   L-Allo-threonine + NADP+ <-> L-2-Amino-3-oxobutanoate + H+ + NADPH  (cytosol)
   Genes: WP_035617637.1

4. Homoserine dehydrogenase (NADPH), EC 1.1.1.3
   L-Homoserine + NADP+ <-> L-Aspartate 4-semialdehyde + H+ + NADPH  (cytosol)
   Genes: WP_035621325.1

5. Dihydrodipicolinate synthase
   L-Aspartate 4-semialdehyde + Pyruvate -> 2,3-Dihydrodipicolinate + H+ + 2 H2O  (cytosol)
   Genes: WP_035620882.1 or WP_035622938.1 or WP_035628324.1

6. Dihydrodipicolinate reductase (NADPH), EC 1.3.1.26
   2,3-Dihydrodipicolinate + H+ + NADPH -> NADP+ + 2,3,4,5-Tetrahydrodipicolinate  (cytosol)
   Genes: WP_035626978.1 or WP_035628459.1

7. Tetrahydrodipicolinate succinylase, EC 2.3.1.117
   H2O + Succinyl-CoA + 2,3,4,5-Tetrahydrodipicolinate -> CoA + N-Succinyl-2-L-amino-6-oxoheptanedioate  (cytosol)
   Genes: WP_035619556.1 or WP_035621221.1 or WP_035621236.1

8. Succinyldiaminopimelate transaminase, EC 2.6.1.17
   2-Oxoglutarate + N-Succinyl-LL-2,6-diaminoheptanedioate <-> L-Glutamate + N-Succinyl-2-L-amino-6-oxoheptanedioate  (cytosol)
   Genes: WP_035617268.1

9. Succinyl-diaminopimelate desuccinylase, EC 3.5.1.18
   H2O + N-Succinyl-LL-2,6-diaminoheptanedioate -> LL-2,6-Diaminoheptanedioate + Succinate  (cytosol)
   Genes: WP_035620965.1

10. Diaminopimelate epimerase, EC 5.1.1.7
   LL-2,6-Diaminoheptanedioate <-> Meso-2,6-Diaminoheptanedioate  (cytosol)
   Genes: WP_035622532.1

11. Diaminopimelate decarboxylase, EC 4.1.1.20
   Meso-2,6-Diaminoheptanedioate + H+ -> CO2 + L-Lysine  (cytosol)
   Genes: WP_035622262.1

12. Threonine synthase, EC 4.2.3.1
   H2O + O-Phospho-L-homoserine -> Phosphate + L-Threonine  (cytosol)
   Genes: WP_035621321.1

Genes: WP_035622068.1, WP_035617308.1, WP_035621325.1, WP_035617637.1, WP_035622262.1, WP_035622532.1, WP_035626978.1, WP_035628459.1, WP_035620882.1, WP_035622938.1, WP_035628324.1, WP_035620965.1, WP_035617268.1, WP_035619556.1, WP_035621221.1, WP_035621236.1, WP_035621321.1